# Coenzyme metabolism > chlorophyll metabolism > chlorophyll catabolism > PAO-phyllobilin pathway > fluorescent chlorophyll catabolite (FCC) deformylase

Organism: Brassica oleracea
Source: MapMan bin assignment (PLAZA 5.0)

Genes assigned to this bin (1):
- BolC3t16318H

Identifier: 7.13.2.5.5
Parent bin: Coenzyme metabolism > chlorophyll metabolism > chlorophyll catabolism > PAO-phyllobilin pathway
